Target: Heatr6
Organism: Mus musculus (translated from human by orthology)
Evidence: text mining, prediction, high-throughput screens or automatic expansion of pathway diagrams; not curated as such by hand
Identifier: Q6P1G0
Protein name: HEAT repeat-containing protein 6

Text-mined or predicted regulation:
Transcription factors without a cited paper, each regulates transcription of Heatr6: Cebpa, Esr1, Ets1, Fos, Foxa1, Foxp1, Gata2, Spi1, Stat1, Tfap2c [PAZAR, DoRothEA confidence D]; Ctcf [ENCODE-proximal, PAZAR, DoRothEA confidence D]; Myc [ENCODE-proximal]; Nr2c2 [ReMap, DoRothEA confidence D]